Organism: Tarenaya hassleriana
Source: MapMan bin assignment (PLAZA 5.0)

Genes assigned to this bin (1):
- THA.LOC104816122

MapMan bin: Cell cycle organisation > DNA replication > telomere replication > telomere integrity maintenance complex > component CTC1
Identifier: 13.2.5.2.3
Parent bin: Cell cycle organisation > DNA replication > telomere replication > telomere integrity maintenance complex
